Clusters of the STRING functional association network
Organism: Sutcliffiella horikoshii
Each line gives the genes, then the name.

rocF, proC-2, FZC76_20245, argC, argJ, argB, GCA_001636495_02756, carA, carB, argF, argG, argH, proA, proB, proC-3, rocD, proC-4 -> Glutamine family amino acid biosynthetic process
rocF, FZC76_20245, argC, argJ, argB, GCA_001636495_02756, carA, carB, argF, argG, argH, rocD -> Arginine biosynthesis, and Aminotransferase class-III
argC, argJ, argB, GCA_001636495_02756, argG, argH -> Arginine biosynthesis
proC-2, proA, proB, proC-3, proC-4 -> Proline biosynthesis
glmS, FZC76_06115, FZC76_08040, glnA, FZC76_12360 -> Glutamate biosynthetic process, and Glutamate dehydrogenase
purD, purH, purN, purM, purF, purL, purQ, purS, purC, purB, purK, purE, FZC76_20570, guaA, guaC, add, hpt, tilS, guaB, purA, tdk, upp, apt, udk, folD, deoB, FZC76_11330, DeoA, fhs, deoD, gmk, pyrE, pyrF, pyrD, pyrK, carB-2, carA-2, pyrC, pyrB, FZC76_01885, pyrR, FZC76_01895, lspA, FZC76_03145, xpt, FZC76_18590, GCA_001636495_04030 -> Ribonucleoside monophosphate metabolic process, and Pyrimidine metabolism
purD, purH, purN, purM, purF, purL, purQ, purS, purC, purB, purK, purE, FZC76_20570, guaA, guaC, hpt, tilS, guaB, purA, apt, folD, fhs, gmk, pyrE, pyrF, pyrD, pyrK, carB-2, carA-2, pyrC, pyrB, FZC76_01885, pyrR, FZC76_01895, lspA, FZC76_03145, xpt, FZC76_18590 -> Ribonucleoside monophosphate metabolic process, and Nucleobase transport
purD, purH, purN, purM, purF, purL, purQ, purS, purC, purB, purK, purE, guaA, guaC, hpt, tilS, guaB, purA, apt, folD, fhs, gmk -> Purine biosynthesis, and Purine salvage
purD, purH, purN, purM, purF, purL, purQ, purS, purC, purB, purK, purE, folD, fhs -> De novo IMP biosynthetic process
purD, purH, purN, purM, purF, purL, purQ, purS -> De novo IMP biosynthetic process
guaA, guaC, guaB, purA, apt, gmk -> GMP metabolic process, and AMP metabolic process
pyrE, pyrF, pyrD, pyrK, carB-2, carA-2, pyrC, pyrB -> De novo UMP biosynthetic process
tdk, deoB, FZC76_11330, DeoA, deoD -> Nucleoside phosphorylase domain, and Metalloenzyme
bioB, ispF, ispD, ispE, GCA_001636495_00904, metK, FZC76_08000, ispH, ispG, dxs, ribD, ribE, ribBA, ribH, ribF, dxr -> Isoprene biosynthesis, and Riboflavin biosynthesis
ribD, ribE, ribBA, ribH, ribF -> Riboflavin biosynthesis, and ATP synthase subunit alpha, N-terminal domain-like superfamily
ispF, ispD, ispE, ispH, ispG, dxs, dxr -> Isoprene biosynthesis
dusB, FZC76_21570, folK, folB, folP, pabC, FZC76_21530, hslO, coaX, GCA_001636495_01767, GCA_001636495_01768, GCA_001636495_01769, GCA_001636495_01770, folE -> Folic acid-containing compound biosynthetic process, and RimK-like ATP-grasp domain
dusB, FZC76_21570, folK, folB, folP, pabC, folE -> Tetrahydrofolate biosynthetic process, and DUS-like, FMN-binding domain
tatC, tatA, rex, FZC76_20795, FZC76_20800 -> TAT protein transport complex, and ABC transporter Uup, C-terminal
FZC76_19600, murF, ddl, GCA_001636495_00348, FZC76_19890, FZC76_21465, FZC76_05015, murA, murA-2, FZC76_05465, ftsE, FZC76_06660, FZC76_06665, FZC76_06670, rodA, ftsW, murC, FZC76_09230, GCA_001636495_01616, FZC76_08390, B4U37_16010, B4U37_16005, mreC, mreD, minC, minD, FZC76_07335, murG, GCA_001636495_02112, GCA_001636495_02584, GCA_001636495_02792, FZC76_00130, FZC76_00135, FZC76_01195, ftsZ, ftsA, divIB, murB, spoVE, murD, mraY, murE, FZC76_02015, FZC76_02020, ftsL, rsmH, mraZ, GCA_001636495_03327, FZC76_03265, murE-2, FZC76_17770, FZC76_17045, FZC76_18705, GCA_001636495_04023, FZC76_13360 -> Mixed, incl. Regulation of cell shape, and Penicillin binding
FZC76_19600, murF, ddl, FZC76_19890, FZC76_21465, FZC76_05015, murA, murA-2, FZC76_05465, rodA, ftsW, murC, FZC76_09230, GCA_001636495_01616, FZC76_08390, B4U37_16010, B4U37_16005, mreC, mreD, minC, minD, FZC76_07335, murG, GCA_001636495_02112, GCA_001636495_02584, GCA_001636495_02792, FZC76_00130, FZC76_00135, FZC76_01195, ftsZ, ftsA, divIB, murB, spoVE, murD, mraY, murE, FZC76_02015, FZC76_02020, ftsL, rsmH, mraZ, murE-2, FZC76_17045, FZC76_18705, FZC76_13360 -> Regulation of cell shape, and Penicillin binding
FZC76_19600, murF, ddl, FZC76_19890, FZC76_21465, FZC76_05015, murA, murA-2, FZC76_05465, rodA, ftsW, murC, FZC76_09230, GCA_001636495_01616, FZC76_07335, murG, GCA_001636495_02112, GCA_001636495_02584, GCA_001636495_02792, FZC76_00130, FZC76_00135, FZC76_01195, ftsZ, ftsA, divIB, murB, spoVE, murD, mraY, murE, FZC76_02015, FZC76_02020, ftsL, rsmH, mraZ, murE-2, FZC76_17045, FZC76_18705, FZC76_13360 -> Aminoglycan biosynthetic process, and Cell division site
FZC76_19600, murF, ddl, FZC76_19890, FZC76_21465, FZC76_05015, murA, murA-2, FZC76_05465, rodA, ftsW, murC, FZC76_09230, GCA_001636495_01616, FZC76_07335, murG, GCA_001636495_02112, GCA_001636495_02584, GCA_001636495_02792, FZC76_01195, ftsZ, ftsA, divIB, murB, spoVE, murD, mraY, murE, FZC76_02015, FZC76_02020, murE-2, FZC76_17045, FZC76_18705, FZC76_13360 -> Aminoglycan biosynthetic process, and Cell division site
FZC76_19600, murF, ddl, FZC76_21465, FZC76_05015, murA, murA-2, rodA, ftsW, murC, FZC76_09230, GCA_001636495_01616, murG, GCA_001636495_02112, GCA_001636495_02584, GCA_001636495_02792, ftsZ, ftsA, divIB, murB, spoVE, murD, mraY, murE, FZC76_02015, FZC76_02020, murE-2, FZC76_17045, FZC76_18705 -> Cell shape, and Penicillin binding
FZC76_19600, murF, ddl, FZC76_05015, murA, murA-2, rodA, ftsW, murC, murG, GCA_001636495_02112, GCA_001636495_02584, ftsZ, ftsA, murB, spoVE, murD, mraY, murE, FZC76_02015, FZC76_02020, murE-2, FZC76_17045, FZC76_18705 -> Cell shape, and Penicillin-binding protein, transpeptidase
FZC76_19600, murF, ddl, FZC76_05015, murA, murA-2, rodA, ftsW, murC, murG, GCA_001636495_02112, murB, spoVE, murD, mraY, murE, FZC76_02015, FZC76_02020, murE-2 -> Cell shape, and PASTA domain
FZC76_19600, murF, ddl, murC, murG, murB, spoVE, murD, mraY, murE, FZC76_02015 -> Peptidoglycan synthesis, and Alanine biosynthetic process
spoVE, murD, mraY, murE, FZC76_02015 -> Mur ligase, central, and Glycosyl transferase, family 4
FZC76_21465, FZC76_09230, GCA_001636495_01616, GCA_001636495_02792, divIB -> Mixed, incl. Cell division protein FtsA, and Septum formation initiator
FZC76_19890, FZC76_05465, FZC76_07335, FZC76_01195, FZC76_13360 -> Actin, and Cell cycle, FtsW / RodA / SpoVE, conserved site
B4U37_16005, mreC, mreD, minC, minD -> Cell morphogenesis, and Cell septum
GCA_001636495_00348, GCA_001636495_03327, FZC76_03265, FZC76_17770, GCA_001636495_04023 -> NlpC/P60 family, and SPOR domain
FZC76_01915, FZC76_01920, sepF, FZC76_01930, GCA_001636495_03101 -> Mixed, incl. Thylakoid, and Regulation of response to stress
FZC76_07995, B4U37_15620, ruvX, FZC76_07975, mltG, FZC76_07960, FZC76_07955, FZC76_07950, greA, FZC76_07935, FZC76_07930 -> Mixed, incl. Peptidase U32, and RNA capping
mltG, FZC76_07960, FZC76_07955, FZC76_07950, greA -> Peptidase U32, and tRNA (uracil) methyltransferase activity
FZC76_08635, gerE, FZC76_08625, racE, FZC76_08605, FZC76_08600 -> Mixed, incl. Inosine triphosphate pyrophosphatase-like, and Calcineurin-like phosphoesterase domain, lpxH-type
GCA_001636495_00406, glmM, FZC76_22455, dacA, glmU -> Mixed, incl. Diadenylate cyclase activity, and Alpha-D-phosphohexomutase superfamily
tsaD, rimI, tsaB, tsaE, thiL, FZC76_20850, ndoA, B4U37_01440, FZC76_21470, yabQ, yabP, FZC76_21450, mazG, FZC76_21440, spoVG, FZC76_21395, purR, FZC76_21380, B4U37_00260, rsmA, rnmV, FZC76_21350, FZC76_21345, rsmI, FZC76_21325, yabA, FZC76_21315, FZC76_21305, B4U37_00190, tmk, GCA_001636495_00564, FZC76_10995, rny, FZC76_01825 -> Mixed, incl. tRNA threonylcarbamoyladenosine modification, and Endonuclease
tsaD, rimI, tsaB, tsaE, thiL, FZC76_20850, ndoA, B4U37_01440, rsmI, FZC76_21325, yabA, FZC76_21315, FZC76_21305, B4U37_00190, tmk, GCA_001636495_00564, rny -> Mixed, incl. tRNA threonylcarbamoyladenosine modification, and Phosphotransferase activity, phosphate group as acceptor
yabA, FZC76_21305, B4U37_00190, tmk, GCA_001636495_00564 -> Mixed, incl. dTTP biosynthetic process, and Putrescine metabolic process
